Cell cycle organisation > cell cycle control > cyclin-dependent regulation > cyclin activities > cyclin (CYCB)
Marchantia polymorpha, MapMan bin assignment (PLAZA 5.0)

Identifier: 13.1.1.1.2
Parent bin: Cell cycle organisation > cell cycle control > cyclin-dependent regulation > cyclin activities

Genes assigned to this bin (2):
- Mapoly0028s0092
- Mapoly0048s0068
